Pathway: Oxidative phosphorylation - Mucilaginibacter geliditolerans
KEGG pathway mgei00190
Organism: Mucilaginibacter geliditolerans (Prokaryotes > Bacteria > Bacteroidota > Mucilaginibacter)
Genes are placed on KEGG's reference pathway by orthology. The organism may not use every step.
Only part of this genome's gene assignments is listed here.
Class: Metabolism > Energy metabolism

## Reactions
Ubiquinone + NADH + H+ => Ubiquinol + NAD+. Ubiquinone + NADH + H+ + 4 H+ <=> Ubiquinol + NAD+ + 4 H+ (R11945, EC 7.1.1.2). Catalysed by NADH-quinone oxidoreductase subunit F: nuoF (HDF18_15550); NADH-quinone oxidoreductase subunit H: nuoH (HDF18_15540).

## Other genes on the map
atpA (HDF18_11720): F-type H+/Na+-transporting ATPase subunit alpha [K02111; EC 7.1.2.2, 7.2.2.1]
atpD (HDF18_22260): F-type H+/Na+-transporting ATPase subunit beta [K02112; EC 7.1.2.2, 7.2.2.1]
atpG (HDF18_11725): F-type H+-transporting ATPase subunit gamma [K02115]
